Integrated stress response (ISR) signaling pathway - Mycobacterium noviomagense
KEGG pathway mnv04156
Organism: Mycobacterium noviomagense (Prokaryotes > Bacteria > Actinomycetota > Mycobacterium)
Projected from a reference pathway through KEGG orthologs, so not all of it need apply to this organism.
Only part of this genome's gene assignments is listed here.
Class: Cellular Processes > Cell growth and death

Genes:
dnaK (MNVI_21230): chaperone protein DnaK [K04043]
groL2 (MNVI_22400): 60 kDa chaperonin 2 [K04077; EC 5.6.1.7]
groL1 (MNVI_26630): 60 kDa chaperonin 1 [K04077; EC 5.6.1.7]
htpG (MNVI_15750): chaperone protein HtpG [K04079]
